One subsystem of AGORA2 Veillonella ratti ACS 216 V Col6b, a genome-scale metabolic model of Veillonella ratti ACS 216 V Col6b, version 2.01: 24 reactions and 16 genes.

1. acyl-CoA dehydrogenase (Isobutiryl-CoA), EC 1.3.8.1
   2 isobutyryl-CoA(4-) + O2 → 2 2-Methylprop-2-enoyl-CoA + 2 Water  (cytosol)
   Genes: g.28045.CDS.290

2. dihydroxy-acid dehydratase (2,3-dihydroxy-3-methylbutanoate), EC 4.2.1.9
   (R)-2,3-Dihydroxy-3-methylbutanoate → 3-methyl-2-oxobutanoate + Water  (cytosol)
   Genes: 883156.3.446.peg

3. 3-methyl-2-oxobutanoate synthase, EC 2.3.3.13, 4.1.3.12
   3-Carboxy-3-hydroxy-4-methylpentanoate + Coenzyme A + proton ⇌ 3-methyl-2-oxobutanoate + Acetyl-CoA + Water  (cytosol)
   Genes: 883156.3.392.peg

4. (2R,3S)-3-methylmalate:NAD+ oxidoreductase
   D-erythro-3-Methylmalate + Nicotinamide adenine dinucleotide → 2-Oxobutanoate + Carbon dioxide + Nicotinamide adenine dinucleotide - reduced  (cytosol)
   Genes: 883156.3.395.peg

5. (S)-2-Aceto-2-hydroxybutanoate pyruvate-lyase (carboxylating), EC 2.2.1.6
   2-Oxobutanoate + Hydroxy ethyl Thiamin diphosphate ⇌ (S)-2-Aceto-2-hydroxybutanoate + Thiamine diphosphate  (cytosol)
   Genes: 883156.3.447_6.peg or 883156.3.448_7.peg

6. (S)-2-Aceto-2-hydroxybutanoate isomerase, EC 1.1.1.86, 5.4.99.3
   (S)-2-Aceto-2-hydroxybutanoate ⇌ (R)-3-Hydroxy-3-methyl-2-oxopentanoate  (cytosol)
   Genes: g.28045.CDS.724 or g.28045.CDS.724

7. (R)-2,3-Dihydroxy-3-methylpentanoate:NADP+ oxidoreductase, EC 1.1.1.86
   (R)-2,3-Dihydroxy-3-methylpentanoate + Nicotinamide adenine dinucleotide phosphate ⇌ (R)-3-Hydroxy-3-methyl-2-oxopentanoate + proton + Nicotinamide adenine dinucleotide phosphate - reduced  (cytosol)
   Genes: g.28045.CDS.724 or g.28045.CDS.724

8. ketol-acid reductoisomerase (2-Acetolactate), EC 1.1.1.86
   (S)-2-Aceto-2-hydroxybutanoate + proton + Nicotinamide adenine dinucleotide phosphate - reduced ⇌ (R)-2,3-Dihydroxy-3-methylpentanoate + Nicotinamide adenine dinucleotide phosphate  (cytosol)
   Genes: 883156.3.449.peg

9. Dihydroxy-acid dehydratase (2,3-dihydroxy-3-methylpentanoate), EC 4.2.1.9
   (R)-2,3-Dihydroxy-3-methylpentanoate → 3-methyl-2-oxopentanoate + Water  (cytosol)
   Genes: 883156.3.446.peg

10. 2-oxoisovalerate dehydrogenase (acylating; 3-methyl-2-oxopentanoate), EC 1.2.1.25
   3-methyl-2-oxopentanoate + Coenzyme A + Nicotinamide adenine dinucleotide → 2-methylbutanoyl-CoA(4-) + Carbon dioxide + Nicotinamide adenine dinucleotide - reduced  (cytosol)

11. (S)-2-methylbutanoyl-CoA:oxygen 2,3-oxidoreductase, EC 1.3.8.1
   2 2-methylbutanoyl-CoA(4-) + O2 → 2 2-methylcrotonoyl-CoA(4-) + 2 Water  (cytosol)
   Genes: g.28045.CDS.290

12. pyruvatethiamin diphosphate acetaldehydetransferase, EC 2.2.1.6
   proton + Pyruvate + Thiamine diphosphate → Carbon dioxide + Hydroxy ethyl Thiamin diphosphate  (cytosol)
   Genes: 883156.3.peg.447 or 883156.3.peg.448

13. 2-Acetolactate pyruvate-lyase (carboxylating), EC 2.2.1.6
   (S)-2-Acetolactate + Thiamine diphosphate ⇌ Hydroxy ethyl Thiamin diphosphate + Pyruvate  (cytosol)
   Genes: 883156.3.447_6.peg or 883156.3.448_7.peg

14. 3-isopropylmalate dehydrogenase (EC 1.1.1.85)
   3-Carboxy-2-hydroxy-4-methylpentanoate + Nicotinamide adenine dinucleotide ⇌ 3-Carboxy-4-methyl-2-oxopentanoate + proton + Nicotinamide adenine dinucleotide - reduced  (cytosol)
   Genes: 883156.3.395.peg

15. 2-Oxo-4-methyl-3-carboxypentanoate decarboxylation, EC 1.1.1.85
   3-Carboxy-4-methyl-2-oxopentanoate + proton → 4-methyl-2-oxopentanoate + Carbon dioxide  (cytosol)

16. 2-oxoisovalerate dehydrogenase (acylating; 4-methyl-2-oxopentaoate), EC 1.2.1.25
   4-methyl-2-oxopentanoate + Coenzyme A + Nicotinamide adenine dinucleotide ⇌ Carbon dioxide + Isovaleryl-CoA + Nicotinamide adenine dinucleotide - reduced  (cytosol)

17. 3-isopropylmalate dehydratase, EC 4.2.1.33
   3-Carboxy-2-hydroxy-4-methylpentanoate ⇌ 2-Isopropylmaleate + Water  (cytosol)
   Genes: 883156.3.393_15.peg or 883156.3.394_16.peg or 883156.3.798_15.peg or 883156.3.799_16.peg

18. 2-isopropylmalate hydratase, EC 4.2.1.33
   2-Isopropylmaleate + Water ⇌ 3-Carboxy-3-hydroxy-4-methylpentanoate  (cytosol)
   Genes: 883156.3.393_15.peg or 883156.3.394_16.peg or 883156.3.798_15.peg or 883156.3.799_16.peg

19. ketol-acid reductoisomerase (2,3-dihydroxy-3-methylbutanoate), EC 1.1.1.86
   (R)-2,3-Dihydroxy-3-methylbutanoate + Nicotinamide adenine dinucleotide phosphate ⇌ (S)-2-Acetolactate + proton + Nicotinamide adenine dinucleotide phosphate - reduced  (cytosol)
   Genes: 883156.3.449.peg

20. (S)-2-Acetolactate isomerase, EC 5.4.99.3, 1.1.1.86
   (S)-2-Acetolactate ⇌ 2-Oxo-3-hydroxyisovalerate  (cytosol)
   Genes: 883156.3.449.peg

21. ketol-acid reductoisomerase (2,3-dihydroxy-3-methylbutanoate), EC 1.1.1.86
   (R)-2,3-Dihydroxy-3-methylbutanoate + Nicotinamide adenine dinucleotide phosphate ⇌ 2-Oxo-3-hydroxyisovalerate + proton + Nicotinamide adenine dinucleotide phosphate - reduced  (cytosol)
   Genes: 883156.3.449.peg

22. 2-Methylacetyl-CoA thiolase, EC 2.3.1.16
   2-methylacetoacetyl-CoA(4-) + Coenzyme A → Acetyl-CoA + Propanoyl-CoA  (cytosol)
   Genes: g.28045.CDS.569

23. Methylmalonyl Coenzyme A Decarboxylase, EC 4.1.1.9
   proton + (S)-methylmalonyl-CoA(5-) → Carbon dioxide + Propanoyl-CoA  (cytosol)

24. methylmalonate-semialdehyde dehydrogenase (propanol), EC 1.2.1.27
   Coenzyme A + Nicotinamide adenine dinucleotide + Propanal → proton + Nicotinamide adenine dinucleotide - reduced + Propanoyl-CoA  (cytosol)
   Genes: g.28045.CDS.483

Genes: g.28045.CDS.724, 883156.3.392.peg, 883156.3.447_6.peg, 883156.3.448_7.peg, 883156.3.peg.447, 883156.3.peg.448, g.28045.CDS.290, 883156.3.449.peg, 883156.3.446.peg, 883156.3.395.peg, 883156.3.393_15.peg, 883156.3.394_16.peg, 883156.3.798_15.peg, 883156.3.799_16.peg, g.28045.CDS.569, g.28045.CDS.483

Subsystem: Valine, leucine, and isoleucine metabolism